Organism: Phyllostachys edulis
Source: MapMan bin assignment (PLAZA 5.0)

Genes assigned to this bin (10):
PH02Gene07384, PH02Gene51216, PH02Gene26353, PH02Gene09825, PH02Gene45091, PH02Gene08822, PH02Gene14404, PH02Gene12385, PH02Gene33428, PH02Gene12384

MapMan bin: Vesicle trafficking > ER export trafficking > Coat protein II (COPII) coatomer machinery > coat protein recruiting > small GTPase (Sar1)
Identifier: 22.1.1.2.1
Parent bin: Vesicle trafficking > ER export trafficking > Coat protein II (COPII) coatomer machinery > coat protein recruiting
